# Galactose metabolism - Mammaliicoccus fleurettii
KEGG pathway sff00052
Organism: Mammaliicoccus fleurettii (Prokaryotes > Bacteria > Bacilli > Mammaliicoccus)
Projected from a reference pathway through KEGG orthologs, so not all of it need apply to this organism.
Class: Metabolism > Carbohydrate metabolism

[Galactose degradation, Leloir pathway, galactose => alpha-D-glucose-1P (module M00632, complete in this genome)]
1. D-Galactose <=> alpha-D-Galactose (R10619, EC 5.1.3.3). Catalysed by aldose 1-epimerase: FOB90_05225.
2. alpha-D-Galactose => alpha-D-Galactose 1-phosphate. ATP + alpha-D-Galactose <=> ADP + alpha-D-Galactose 1-phosphate (R01092, EC 2.7.1.6). Catalysed by galactokinase: FOB90_04930.
3. alpha-D-Galactose 1-phosphate + UDP-glucose <=> UDP-alpha-D-galactose + D-Glucose 1-phosphate. UDP-glucose + alpha-D-Galactose 1-phosphate <=> D-Glucose 1-phosphate + UDP-alpha-D-galactose (R00955, EC 2.7.7.12). Catalysed by UDPglucose--hexose-1-phosphate uridylyltransferase: galT (FOB90_04920).
4. UDP-alpha-D-galactose <=> UDP-glucose. UDP-glucose <=> UDP-alpha-D-galactose (R00291, EC 5.1.3.2). Catalysed by UDP-glucose 4-epimerase: galE (FOB90_04925).

[Further reactions]
D-Tagatose 6-phosphate <=> D-Tagatose 1,6-bisphosphate. D-Tagatose 6-phosphate + ATP <=> D-Tagatose 1,6-bisphosphate + ADP (R03236, EC 2.7.1.11, 2.7.1.144). Catalysed by 6-phosphofructokinase 1: pfkA (FOB90_02405); tagatose 6-phosphate kinase: FOB90_06890.
D-Tagatose 1,6-bisphosphate <=> Glycerone phosphate + D-Glyceraldehyde 3-phosphate (R01069, EC 4.1.2.40). Catalysed by tagatose 1,6-diphosphate aldolase: FOB90_06885.
D-Tagatose 6-phosphate <=> D-Tagatose 1,6-bisphosphate. CTP + D-Tagatose 6-phosphate <=> CDP + D-Tagatose 1,6-bisphosphate (R03237, EC 2.7.1.11). Catalysed by 6-phosphofructokinase 1: pfkA.
D-Tagatose 6-phosphate <=> D-Tagatose 1,6-bisphosphate. UTP + D-Tagatose 6-phosphate <=> UDP + D-Tagatose 1,6-bisphosphate (R03238, EC 2.7.1.11). Catalysed by 6-phosphofructokinase 1: pfkA.
D-Tagatose 6-phosphate <=> D-Tagatose 1,6-bisphosphate. ITP + D-Tagatose 6-phosphate <=> IDP + D-Tagatose 1,6-bisphosphate (R03239, EC 2.7.1.11). Catalysed by 6-phosphofructokinase 1: pfkA.
alpha-D-Glucose <=> alpha-D-Glucose 6-phosphate. ATP + alpha-D-Glucose <=> ADP + alpha-D-Glucose 6-phosphate (R01786, EC 2.7.1.2). Catalysed by glucokinase: FOB90_01680.
Lactose => Lactose 6'-phosphate. Protein N(pi)-phospho-L-histidine + Lactose <=> Protein histidine + Lactose 6'-phosphate (R04393, EC 2.7.1.207). Catalysed by lactose PTS system EIIA component: FOB90_00990.
D-Galactose 6-phosphate <=> D-Tagatose 6-phosphate (R03240, EC 5.3.1.26). Catalysed by galactose-6-phosphate isomerase: FOB90_00680, lacB (FOB90_00685).
Galactan => D-Galactose. Galactan + H2O <=> D-Galactose + Galactan (R01105, EC 3.2.1.23). Catalysed by beta-galactosidase: FOB90_06880.
Sucrose => D-Glucose + D-Fructose. Sucrose + H2O <=> D-Fructose + D-Glucose (R00801, EC 3.2.1.26). Catalysed by beta-fructofuranosidase: FOB90_03855, FOB90_07560.
Raffinose => Melibiose. Raffinose + H2O <=> Melibiose + D-Fructose (R02410, EC 3.2.1.26). Catalysed by beta-fructofuranosidase: FOB90_03855, FOB90_07560.
Stachyose => D-Gal alpha 1->6D-Gal alpha 1->6D-Glucose. Stachyose + H2O <=> D-Gal alpha 1->6D-Gal alpha 1->6D-Glucose + D-Fructose (R03635, EC 3.2.1.26). Catalysed by beta-fructofuranosidase: FOB90_03855, FOB90_07560.
D-Glucose 1-phosphate <=> UDP-glucose. UTP + D-Glucose 1-phosphate <=> Diphosphate + UDP-glucose (R00289, EC 2.7.7.9). Catalysed by UTP--glucose-1-phosphate uridylyltransferase: galU (FOB90_06360).
D-Glucose 1-phosphate <=> alpha-D-Glucose 6-phosphate (R00959, EC 5.4.2.2). Catalysed by phosphoglucomutase: FOB90_10985.
D-Galactosamine 6-phosphate => D-Tagatose 6-phosphate. D-Galactosamine 6-phosphate + H2O <=> D-Tagatose 6-phosphate + Ammonia (R08365, EC 3.5.99.-). Catalysed by D-galactosamine 6-phosphate deaminase/isomerase: FOB90_06895.

[Modules complete in this genome]
Galactose degradation, Leloir pathway, galactose => alpha-D-glucose-1P (M00632)
UDP-Gal biosynthesis, Gal => UDP-Gal (M00554)
